L-phenylalanine biosynthesis in Bifidobacterium leontopitheci

Class: Amino-acid biosynthesis. Proteins placed by automatic annotation (unreviewed entries).

Sub-pathway: phenylpyruvate from prephenate
Step 1 of 1: prephenate dehydratase (EC 4.2.1.51). Genes: F7D09_0045 (A0A6I1GI77)
  prephenate + H(+) = 3-phenylpyruvate + CO2 + H2O [RHEA:21648]
